Regulon: WRKY22 targets
Species: Arabidopsis thaliana
Database: PlantRegMap
Transcription factor gene: AT4G01250
Family: WRKY
Product: WRKY family transcription factor
Method: promoter scan with the factor's binding motif, no further support

Genes with the motif in their promoter (521):
ABCG42 ACLA-1 ACO2 ADR1-L1 AGL66 AGP26 ALF5 APRL5 ARF1 ARFD1B AT1G02360 AT1G02405 AT1G02410 AT1G03290 AT1G05575 AT1G09195 AT1G10340 AT1G12030 AT1G12400 AT1G14960 AT1G15790 AT1G15810 AT1G16225 AT1G16930 AT1G17270
AT1G17600 AT1G17610 AT1G19390 AT1G19430 AT1G20870 AT1G20875 AT1G22330 AT1G22550 AT1G22570 AT1G23510 AT1G24200 AT1G24240 AT1G27180 AT1G27890 AT1G28740 AT1G28750 AT1G28790 AT1G28800 AT1G28830 AT1G28840 AT1G28850 AT1G28860 AT1G28900 AT1G28930 AT1G28940
AT1G28950 AT1G28990 AT1G29179 AT1G30540 AT1G30550 AT1G30720 AT1G30910 AT1G31080 AT1G33250 AT1G33610 AT1G33612 AT1G33880 AT1G33900 AT1G34050 AT1G35040 AT1G35625 AT1G44020 AT1G45015 AT1G45229 AT1G45236 AT1G45238 AT1G45240 AT1G45242 AT1G45246 AT1G48070
AT1G48080 AT1G48220 AT1G49790 AT1G50180 AT1G51823 AT1G52440 AT1G53325 AT1G53330 AT1G53350 AT1G53366 AT1G53370 AT1G53610 AT1G53625 AT1G53633 AT1G53635 AT1G54200 AT1G54240 AT1G55430 AT1G55440 AT1G55980 AT1G56540 AT1G58808 AT1G59171 AT1G59950 AT1G61353
AT1G61400 AT1G61460 AT1G61470 AT1G63530 AT1G63740 AT1G64680 AT1G65481 AT1G65483 AT1G65486 AT1G65500 AT1G65845 AT1G65850 AT1G66090 AT1G66780 AT1G68470 AT1G69900 AT1G69980 AT1G70810 AT1G71170 AT1G71910 AT1G72060 AT1G72860 AT1G72870 AT1G72950 AT1G76120
AT1G77122 AT1G78190 AT2G01560 AT2G03130 AT2G04090 AT2G04680 AT2G06025 AT2G10537 AT2G14160 AT2G14635 AT2G16530 AT2G16595 AT2G19060 AT2G20562 AT2G21480 AT2G21850 AT2G22030 AT2G22426 AT2G27590 AT2G27780 AT2G28270 AT2G28970 AT2G28990 AT2G30660 AT2G30840
AT2G31862 AT2G32170 AT2G32520 AT2G33847 AT2G33890 AT2G33910 AT2G33940 AT2G33970 AT2G35910 AT2G36255 AT2G37120 AT2G37680 AT2G40113 AT2G41810 AT2G45500 AT2G46915 AT3G01730 AT3G01740 AT3G03560 AT3G03570 AT3G04721 AT3G05730 AT3G06880 AT3G07510 AT3G09480
AT3G09490 AT3G12040 AT3G12050 AT3G12650 AT3G13228 AT3G13500 AT3G14140 AT3G14740 AT3G15357 AT3G17070 AT3G17225 AT3G17460 AT3G18790 AT3G20380 AT3G21990 AT3G22000 AT3G22030 AT3G22053 AT3G22060 AT3G23325 AT3G25400 AT3G25510 AT3G27416 AT3G27420 AT3G27845
AT3G43890 AT3G44400 AT3G44718 AT3G45180 AT3G45390 AT3G45450 AT3G46140 AT3G46170 AT3G46480 AT3G47050 AT3G47090 AT3G47110 AT3G48070 AT3G49540 AT3G50010 AT3G50190 AT3G50210 AT3G51330 AT3G51340 AT3G51350 AT3G51440 AT3G52105 AT3G52710 AT3G54925 AT3G55410
AT3G57480 AT3G57700 AT3G58600 AT3G58610 AT3G58960 AT3G59695 AT3G60180 AT3G60790 AT3G62080 AT3G63360 AT4G00955 AT4G02200 AT4G02540 AT4G03460 AT4G08360 AT4G11393 AT4G11630 AT4G12010 AT4G13130 AT4G13860 AT4G14805 AT4G15070 AT4G16162 AT4G16195 AT4G17486
AT4G17520 AT4G18000 AT4G18460 AT4G18465 AT4G20530 AT4G20540 AT4G20550 AT4G20560 AT4G20570 AT4G20580 AT4G20590 AT4G20600 AT4G20610 AT4G20620 AT4G20630 AT4G20640 AT4G20650 AT4G20670 AT4G20680 AT4G22980 AT4G23515 AT4G25020 AT4G25740 AT4G26310 AT4G26550
AT4G30150 AT4G31650 AT4G32360 AT4G33620 AT4G34180 AT4G34880 AT5G04730 AT5G05400 AT5G06190 AT5G06400 AT5G06480 AT5G07650 AT5G07770 AT5G08450 AT5G08460 AT5G09630 AT5G11500 AT5G11880 AT5G12060 AT5G13030 AT5G13950 AT5G14020 AT5G14995 AT5G15000 AT5G16170
AT5G18160 AT5G18360 AT5G18630 AT5G19210 AT5G19221 AT5G19230 AT5G22560 AT5G24040 AT5G24940 AT5G25270 AT5G25440 AT5G25450 AT5G25860 AT5G25970 AT5G27010 AT5G27020 AT5G28295 AT5G33330 AT5G35510 AT5G35930 AT5G36925 AT5G36930 AT5G37210 AT5G38210 AT5G38250
AT5G38610 AT5G39090 AT5G39250 AT5G39770 AT5G39850 AT5G40510 AT5G40860 AT5G41280 AT5G43960 AT5G44585 AT5G44910 AT5G45000 AT5G46260 AT5G46780 AT5G47980 AT5G48440 AT5G48770 AT5G48780 AT5G51180 AT5G51380 AT5G51410 AT5G52815 AT5G53910 AT5G53940 AT5G54370
AT5G55132 AT5G55600 AT5G55610 AT5G56770 AT5G58720 AT5G59500 AT5G59680 AT5G60320 AT5G60760 AT5G61470 AT5G63040 AT5G66240 AT5G66390 ATMND1 ATSAC1B BIA1 BPEp CAF1b Cand6 CARA CARB CAT2 CAT8 CBL7 CER2
CHR17 ckl4 COAB CRK10 CRK11 CRK15 CRK34 CYCD2;1 CYP704A2 CYP705A12 CYP705A13 CYP705A22 CYP705A25 CYP705A30 CYP705A32 CYP705A33 CYP705A5 CYP705A8 CYP705A9 CYP71A14 CYP71A20 CYP76C4 CYP81D3 CYT1 DAR6
DG1 E2F1 EDA11 EDA3 EDA8 emb1513 emb2739 EMB3137 EMB3144 EMB3147 EML3 EPC1 ERF53 FBH1 FCLY FH19 FKF1 FLA14 FUT10 GATA14 GAUT6 GLOX1 HAG2 HAOX1 HB26
HCEF1 HCF153 HEMG2 HEXO1 HLECRK ILL3 INT4 KAC1 KAT3 KCS7 LACS4 LCR39 LECRKA4.1 LHCB3 LOL2 LOV1 LPA1 LUH LUL3 MAPKKK14 MC2 MIR173 MIR407 MKS1 MLH1
MLO14 MLO6 MORF4 MOT1 MRPL11 MS2 MVD1 NAC062 NCS1 NF-YC6 NodGS NPSN12 NRPD2B NUDT5 NUDX27 OASA2 OGG1 OTP86 PDE149 PDE334 PEP7 PERK3 PH1 PHT1;9 POLA2
PP2-A3 PP2-B5 PP2-B6 PPI2 PRL PROPEP3 PRX52 PUP8 RGXT2 RL5 RLP15 RLP9 RPL12-C RPM1 RTL1 SAE2 SCPL19 SCRL12 SCRL19 SCRL21 SDG29 SDH2-3 SIG2 sks4 SPT42
SRS2 SUMO3 SWI3C SYP42 TAS1C TI1 TOM22-V TOP3A TPR1 TUA4 UBC33 UGT71D1 UGT72B3 UMAMIT37 UPS3 UPS5 UREG WAKL4 WRKY19 XEG113 ZIP3
